# Multi-process regulation > phosphatidylinositol and inositol phosphate system > degradation > phosphatidylinositol 3-phosphate phosphatase (MTM)

Organism: Schrenkiella parvula
Source: MapMan bin assignment (PLAZA 5.0)

Genes assigned to this bin (2):
- Sp3g08830
- Sp6g38220

Identifier: 27.5.2.6
Parent bin: Multi-process regulation > phosphatidylinositol and inositol phosphate system > degradation
